AGORA2 Leptotrichia wadei F0279: Tetrahydrobiopterin metabolism
Organism: Leptotrichia wadei F0279
3 reactions and 3 genes.
Reactions are grouped by the subsystem they have in other AGORA2 strains.

1. 6, 7-Dihydropteridine Reductase, EC 1.5.1.34
   6,7-dihydrobiopterin + H+ + NADH => NAD+ + 5,6,7,8-tetrahydrobiopterin  (cytoplasm)
   Genes: HMPREF9015_RS04790 or HMPREF9015_RS04785
   MetaNetX MNXR97436

2. GTP Cyclohydrolase I, EC 3.5.4.16
   GTP + H2O => 7,8-dihydroneopterin 3-triphosphate(4-) + Formate + H+  (cytoplasm)
   Genes: HMPREF9015_RS00095
   Rhea 17476; KEGG R00424; MetaNetX MNXR100453

3. NADPH:6, 7-Dihydropteridine Oxidoreductase Ec:1.5.1.34
   6,7-dihydrobiopterin + H+ + NADPH => NADP+ + 5,6,7,8-tetrahydrobiopterin  (cytoplasm)
   Genes: HMPREF9015_RS04785 or HMPREF9015_RS04790
   MetaNetX MNXR105334

Genes: HMPREF9015_RS04790, HMPREF9015_RS04785, HMPREF9015_RS00095